EMBL GEMs Nonomuraea maritima CGMCC 4 5681: Folate Metabolism
Organism: Nonomuraea maritima CGMCC 4 5681
16 reactions and 16 genes.
The model file names no subsystems; reactions are grouped by the subsystem or pathway that their identifiers have in BiGG, VMH, KEGG or MetaCyc, so a group may be only a fragment of its pathway.

reaction | equation | compartment | EC | gene rule | PMID
Alkaline phosphatase  Dihydroneopterin | 2-Amino-4-hydroxy-6-(erythro-1,2,3-trihydroxypropyl)dihydropteridine triphosphate + 3 H2O -> Dihydroneopterin + 2 H+ + 3 Phosphate | cytosol | 3.1.3.1 | WP_090758595.1 | -
Glycolaldehyde dehydrogenase | Glycolaldehyde + H2O + Nicotinamide adenine dinucleotide -> Glycolate + 2 H+ + Nicotinamide adenine dinucleotide - reduced | cytosol | 1.2.1.21 | WP_090758937.1 or WP_090770306.1 | -
2-amino-4-hydroxy-6-hydroxymethyldihydropteridine diphosphokinase | ATP + 2 Amino 4 hydroxy 6 hydroxymethyl 7 8 dihydropteridine -> AMP + H+ + 2 Amino 4 hydroxy 6 hydroxymethyl 7 8 dihydropteridine diphosphate | cytosol | - | WP_090766568.1 | -
Dihydropteroate synthase | 4-Aminobenzoate + 2 Amino 4 hydroxy 6 hydroxymethyl 7 8 dihydropteridine diphosphate -> Dihydropteroate + Diphosphate | cytosol | 2.5.1.15 | WP_090766575.1 or WP_090766705.1 | -
Aminomethyltransferase | 5-Formyltetrahydrofolate + H+ -> H2O + 5,10-Methenyltetrahydrofolate | cytosol | 2.1.2.10 | WP_090762826.1 or WP_090774108.1 | -
Methenyltetrahydrofolate cyclohydrolase | H2O + 5,10-Methenyltetrahydrofolate <-> 10-Formyltetrahydrofolate + H+ | cytosol | 3.5.4.9 | WP_090761824.1 or WP_090761826.1 or WP_090763090.1 | -
Formyltetrahydrofolate deformylase | 10-Formyltetrahydrofolate + H2O -> Formate + H+ + 5,6,7,8-Tetrahydrofolate | cytosol | 3.5.1.10 | WP_090773664.1 | -
Formate-tetrahydrofolate ligase | ATP + Formate + 5,6,7,8-Tetrahydrofolate -> 10-Formyltetrahydrofolate + ADP + Phosphate | cytosol | 6.3.4.3 | WP_090761826.1 | -
Glycine Cleavage System | Glycine + Nicotinamide adenine dinucleotide + 5,6,7,8-Tetrahydrofolate -> CO2 + 5,10-Methylenetetrahydrofolate + Nicotinamide adenine dinucleotide - reduced + Ammonium | cytosol | 2.1.2.10 | WP_090762824.1 | -
Methylenetetrahydrofolate dehydrogenase (NADP) | 5,10-Methylenetetrahydrofolate + Nicotinamide adenine dinucleotide phosphate <-> 5,10-Methenyltetrahydrofolate + Nicotinamide adenine dinucleotide phosphate - reduced | cytosol | 1.5.1.5 | WP_090761826.1 or WP_090763090.1 | -
Tetrahydrofolate aminomethyltransferase | H2O + 5,10-Methenyltetrahydrofolate -> 5-Formyltetrahydrofolate + H+ | cytosol | 2.1.2.10 | - | -
5 formethyltetrahydrofolate cyclo ligase | 5-Formyltetrahydrofolate + ATP -> ADP + 5,10-Methenyltetrahydrofolate + Phosphate | cytosol | 6.3.3.2 | WP_090774108.1 | -
Methylenetetrahydrofolate dehydrogenase  NAD | 5,10-Methylenetetrahydrofolate + Nicotinamide adenine dinucleotide -> 5,10-Methenyltetrahydrofolate + Nicotinamide adenine dinucleotide - reduced | cytosol | 1.5.1.15 | WP_090763090.1 or WP_090763149.1 | -
5,10-methylenetetrahydrofolate reductase (NADH) | 2 H+ + 5,10-Methylenetetrahydrofolate + Nicotinamide adenine dinucleotide - reduced -> 5-Methyltetrahydrofolate + Nicotinamide adenine dinucleotide | cytosol | 1.5.1.20 | WP_090771887.1 | -
5,10-methylenetetrahydrofolate reductase (NADH) | H+ + 5,10-Methylenetetrahydrofolate + Nicotinamide adenine dinucleotide - reduced -> 5-Methyltetrahydrofolate + Nicotinamide adenine dinucleotide | cytosol | 1.5.1.20 | WP_090771887.1 | -
5 10 methylenetetrahydrofolatereductase  NADPH | 2 H+ + 5,10-Methylenetetrahydrofolate + Nicotinamide adenine dinucleotide phosphate - reduced -> 5-Methyltetrahydrofolate + Nicotinamide adenine dinucleotide phosphate | cytosol | 1.5.1.20 | WP_090764792.1 or WP_090771887.1 | -